# A6JI31
Organism: Rattus norvegicus (translated from human by orthology)
Identifier: A6JI31

Regulation collected from pathway and interaction resources:
- Signalling regulators without a cited paper, each activates A6JI31: Stk24 [Wang]
- Erg activates (majority of sources) or inhibits A6JI31 [ExTRI, NTNU.Curated, SIGNOR, TRRUST, DoRothEA confidence D; PMID 22904677, 23319146, 23555854]
- A0A0G2JSI8 regulates transcription of A6JI31 [HTRIdb; PMID 20610535]
- Binding partners, no direction known: Fyn [DOMINO, SPIKE; PMID 17474147]; Plcg1 [DOMINO, InnateDB, SPIKE; PMID 17474147]